Vitamin B6 metabolism - Lactococcus sp. NH2-7C
KEGG pathway lacn00750
Organism: Lactococcus sp. NH2-7C (Prokaryotes > Bacteria > Bacilli > Lactococcus)
Genes are placed on KEGG's reference pathway by orthology. The organism may not use every step.
Only part of this genome's gene assignments is listed here.
Class: Metabolism > Metabolism of cofactors and vitamins

[Reactions]
- 2-Oxo-3-hydroxy-4-phosphobutanoate <=> O-Phospho-4-hydroxy-L-threonine. O-Phospho-4-hydroxy-L-threonine + 2-Oxoglutarate <=> 2-Oxo-3-hydroxy-4-phosphobutanoate + L-Glutamate (R05085, EC 2.6.1.52). Catalysed by phosphoserine aminotransferase: serC (QJV49_10510).
- O-Phospho-4-hydroxy-L-threonine => 4-Hydroxy-L-threonine. O-Phospho-4-hydroxy-L-threonine + H2O <=> 4-Hydroxy-L-threonine + Orthophosphate (R05086, EC 4.2.3.1). Catalysed by threonine synthase: thrC (QJV49_06335).
